4-aminobutanoate degradation in Vitrella brassicaformis

Class: Amino-acid degradation. Proteins placed by automatic annotation (unreviewed entries).

Member: succinate-semialdehyde dehydrogenase (NAD(+)) (EC 1.2.1.24); succinate-semialdehyde dehydrogenase [NAD(P)(+)] (EC 1.2.1.16). Genes: Vbra_7817 (A0A0G4EKX2)
  succinate semialdehyde + NAD(+) + H2O = succinate + NADH + 2 H(+) [RHEA:13217]
